DTTP biosynthesis in Canibacter oris

Class: Pyrimidine metabolism. Proteins placed by automatic annotation (unreviewed entries).

Member: thymidylate synthase (EC 2.1.1.45). Genes: thyA (F5897_000896, A0A840DNG6)
  dUMP + (6R)-5,10-methylene-5,6,7,8-tetrahydrofolate = 7,8-dihydrofolate + dTMP [RHEA:12104]
